# Fbxo30
Organism: Rattus norvegicus (translated from human by orthology)
Evidence: text mining, prediction, high-throughput screens or automatic expansion of pathway diagrams; not curated as such by hand
Identifier: Q5XI67
Protein name: F-box only protein 30

Text-mined or predicted regulation:
1. Transcription factors without a cited paper, each regulates transcription of Fbxo30: A6JL80 [ReMap, DoRothEA confidence D]; Ets1, Fos, Foxa1 [PAZAR, DoRothEA confidence D]